Organism: Microbacterium caowuchunii. Proteins placed by automatic annotation (unreviewed entries).

Sub-pathway: 2-hydroxy-3-oxobutyl phosphate from D-ribulose 5-phosphate
Step 1 of 1: 3,4-dihydroxy-2-butanone-4-phosphate synthase (EC 4.1.99.12); GTP cyclohydrolase II (EC 3.5.4.25). Genes: ribA (F6B40_02560, A0A5N0TJS6)
  D-ribulose 5-phosphate = (2S)-2-hydroxy-3-oxobutyl phosphate + formate + H(+) [RHEA:18457]
  GTP + 4 H2O = 2,5-diamino-6-hydroxy-4-(5-phosphoribosylamino)-pyrimidine + formate + 2 phosphate + 3 H(+) [RHEA:23704]

Sub-pathway: 5-amino-6-(D-ribitylamino)uracil from GTP
Step 2 of 4: diaminohydroxyphosphoribosylaminopyrimidine deaminase (EC 3.5.4.26); 5-amino-6-(5-phosphoribosylamino)uracil reductase (EC 1.1.1.193). Genes: ribD (F6B40_02550, A0A5N0TLI2)
  2,5-diamino-6-hydroxy-4-(5-phosphoribosylamino)-pyrimidine + H2O + H(+) = 5-amino-6-(5-phospho-D-ribosylamino)uracil + NH4(+) [RHEA:21868]
  5-amino-6-(5-phospho-D-ribitylamino)uracil + NADP(+) = 5-amino-6-(5-phospho-D-ribosylamino)uracil + NADPH + H(+) [RHEA:17845]

Sub-pathway: riboflavin from 2-hydroxy-3-oxobutyl phosphate and 5-amino-6-(D-ribitylamino)uracil
Step 1 of 2: 6,7-dimethyl-8-ribityllumazine synthase (EC 2.5.1.78). Genes: ribH (F6B40_02565, A0A5N0TM68)
  (2S)-2-hydroxy-3-oxobutyl phosphate + 5-amino-6-(D-ribitylamino)uracil = 6,7-dimethyl-8-(1-D-ribityl)lumazine + phosphate + 2 H2O + H(+) [RHEA:26152]

Pathway: riboflavin biosynthesis (cofactor biosynthesis) in Microbacterium caowuchunii.
